Organism: Candidatus Viridilinea mediisalina. Proteins placed by automatic annotation (unreviewed entries).

Member: 6-carboxytetrahydropterin synthase (EC 4.1.2.50). Genes: CJ255_16425 (A0A2A6RGA0)
  7,8-dihydroneopterin 3'-triphosphate + H2O = 6-carboxy-5,6,7,8-tetrahydropterin + triphosphate + acetaldehyde + 2 H(+) [RHEA:27966]

Pathway: 7-cyano-7-deazaguanine biosynthesis (purine metabolism) in Candidatus Viridilinea mediisalina.
